Organism: Exilibacterium tricleocarpae. Proteins placed by automatic annotation (unreviewed entries).

Other members. Genes: FKG94_06280 (A0A545U464)

Pathway: Fe-Mo cofactor biosynthesis (cofactor biosynthesis) in Exilibacterium tricleocarpae.
